# Vesicle trafficking > post-Golgi trafficking > vesicle tethering > HOPS/CORVET tethering complexes > CORVET-specific component VPS3

Organism: Aegilops tauschii
Source: MapMan bin assignment (PLAZA 5.0)

Genes assigned to this bin (1):
- AET1Gv20030500

Identifier: 22.3.4.9.7
Parent bin: Vesicle trafficking > post-Golgi trafficking > vesicle tethering > HOPS/CORVET tethering complexes
